Organism: Oryza sativa Indica Group
Source: PlantRegMap
Method: promoter scan with the factor's binding motif, no further support

Genes with the motif in their promoter (303):
BGIOSGA000021, BGIOSGA000187, BGIOSGA000221, BGIOSGA000412, BGIOSGA000567, BGIOSGA000650, BGIOSGA000665, BGIOSGA001143, BGIOSGA001170, BGIOSGA001212, BGIOSGA001328, BGIOSGA001357, BGIOSGA001503, BGIOSGA001575, BGIOSGA001716, BGIOSGA001864, BGIOSGA002119, BGIOSGA002207, BGIOSGA002437, BGIOSGA002441, BGIOSGA002532, BGIOSGA002741, BGIOSGA003693, BGIOSGA003814, BGIOSGA003993,
BGIOSGA004028, BGIOSGA004133, BGIOSGA004372, BGIOSGA004615, BGIOSGA004722, BGIOSGA005078, BGIOSGA005169, BGIOSGA005252, BGIOSGA005253, BGIOSGA005509, BGIOSGA006188, BGIOSGA006321, BGIOSGA006367, BGIOSGA006396, BGIOSGA006408, BGIOSGA006564, BGIOSGA006598, BGIOSGA006753, BGIOSGA006766, BGIOSGA006777, BGIOSGA006799, BGIOSGA007125, BGIOSGA007186, BGIOSGA007236, BGIOSGA007292,
BGIOSGA007474, BGIOSGA007490, BGIOSGA007589, BGIOSGA007609, BGIOSGA008211, BGIOSGA008550, BGIOSGA009171, BGIOSGA009326, BGIOSGA009380, BGIOSGA009473, BGIOSGA009512, BGIOSGA009766, BGIOSGA010127, BGIOSGA010552, BGIOSGA010608, BGIOSGA010624, BGIOSGA010670, BGIOSGA010673, BGIOSGA010716, BGIOSGA011347, BGIOSGA011550, BGIOSGA012128, BGIOSGA012557, BGIOSGA012690, BGIOSGA012691,
BGIOSGA012749, BGIOSGA012872, BGIOSGA012989, BGIOSGA013194, BGIOSGA013198, BGIOSGA013233, BGIOSGA013365, BGIOSGA013425, BGIOSGA013486, BGIOSGA013563, BGIOSGA013685, BGIOSGA013698, BGIOSGA014120, BGIOSGA014334, BGIOSGA014577, BGIOSGA014618, BGIOSGA014695, BGIOSGA014904, BGIOSGA015142, BGIOSGA015334, BGIOSGA015486, BGIOSGA015573, BGIOSGA015713, BGIOSGA015730, BGIOSGA015780,
BGIOSGA015819, BGIOSGA016007, BGIOSGA016025, BGIOSGA016204, BGIOSGA016464, BGIOSGA016859, BGIOSGA016876, BGIOSGA016915, BGIOSGA016955, BGIOSGA017019, BGIOSGA017133, BGIOSGA017622, BGIOSGA017638, BGIOSGA017661, BGIOSGA017858, BGIOSGA017866, BGIOSGA018326, BGIOSGA018507, BGIOSGA018566, BGIOSGA018789, BGIOSGA019020, BGIOSGA019026, BGIOSGA019045, BGIOSGA019420, BGIOSGA019423,
BGIOSGA019445, BGIOSGA019446, BGIOSGA019934, BGIOSGA019967, BGIOSGA020225, BGIOSGA020403, BGIOSGA020463, BGIOSGA021469, BGIOSGA021471, BGIOSGA021472, BGIOSGA021602, BGIOSGA022089, BGIOSGA022090, BGIOSGA022326, BGIOSGA022384, BGIOSGA022687, BGIOSGA022835, BGIOSGA023073, BGIOSGA023135, BGIOSGA023378, BGIOSGA023632, BGIOSGA023746, BGIOSGA023817, BGIOSGA023860, BGIOSGA024631,
BGIOSGA024672, BGIOSGA024750, BGIOSGA024911, BGIOSGA025076, BGIOSGA025108, BGIOSGA025256, BGIOSGA025273, BGIOSGA025304, BGIOSGA025409, BGIOSGA025625, BGIOSGA025874, BGIOSGA026094, BGIOSGA026186, BGIOSGA026196, BGIOSGA026269, BGIOSGA026281, BGIOSGA026288, BGIOSGA026425, BGIOSGA026429, BGIOSGA026472, BGIOSGA026474, BGIOSGA026958, BGIOSGA027263, BGIOSGA027471, BGIOSGA027584,
BGIOSGA027669, BGIOSGA027678, BGIOSGA027768, BGIOSGA027985, BGIOSGA028046, BGIOSGA028178, BGIOSGA028180, BGIOSGA028206, BGIOSGA028546, BGIOSGA028655, BGIOSGA028735, BGIOSGA028763, BGIOSGA028781, BGIOSGA028789, BGIOSGA029196, BGIOSGA029649, BGIOSGA029801, BGIOSGA030073, BGIOSGA030091, BGIOSGA030429, BGIOSGA030431, BGIOSGA030596, BGIOSGA030607, BGIOSGA030631, BGIOSGA030910,
BGIOSGA030977, BGIOSGA031270, BGIOSGA031416, BGIOSGA031594, BGIOSGA031712, BGIOSGA031715, BGIOSGA032695, BGIOSGA033094, BGIOSGA033105, BGIOSGA033303, BGIOSGA033389, BGIOSGA033399, BGIOSGA033524, BGIOSGA033654, BGIOSGA033669, BGIOSGA033802, BGIOSGA033860, BGIOSGA033917, BGIOSGA034081, BGIOSGA034222, BGIOSGA034257, BGIOSGA034608, BGIOSGA034697, BGIOSGA034840, BGIOSGA034853,
BGIOSGA035015, BGIOSGA035107, BGIOSGA035369, BGIOSGA035571, BGIOSGA035638, BGIOSGA035687, BGIOSGA035713, BGIOSGA036172, BGIOSGA036222, BGIOSGA036224, BGIOSGA036378, BGIOSGA036475, BGIOSGA036593, BGIOSGA036676, BGIOSGA036692, BGIOSGA036753, BGIOSGA036902, BGIOSGA036938, BGIOSGA037265, BGIOSGA037269, BGIOSGA037274, BGIOSGA037310, BGIOSGA037416, BGIOSGA037494, BGIOSGA037519,
BGIOSGA037771, BGIOSGA037774, BGIOSGA037810, BGIOSGA038053, BGIOSGA038072, BGIOSGA038098, BGIOSGA038289, BGIOSGA038307, BGIOSGA038363, BGIOSGA038365, BGIOSGA038366, BGIOSGA038385, BGIOSGA038429, BGIOSGA038506, BGIOSGA038616, BGIOSGA038685, BGIOSGA038704, BGIOSGA038794, BGIOSGA038846, BGIOSGA038901, BGIOSGA039006, BGIOSGA039013, BGIOSGA039037, BGIOSGA039080, BGIOSGA039121,
BGIOSGA039178, BGIOSGA039185, BGIOSGA039251, BGIOSGA039329, BGIOSGA039333, BGIOSGA039374, BGIOSGA039397, BGIOSGA039401, BGIOSGA039418, BGIOSGA039420, BGIOSGA039474, BGIOSGA039655, BGIOSGA039663, BGIOSGA039667, BGIOSGA039712, BGIOSGA039747, BGIOSGA039861, BGIOSGA039879, BGIOSGA039897, BGIOSGA039908, BGIOSGA039923, BGIOSGA040044, BGIOSGA040169, BGIOSGA040328, BGIOSGA040417,
BGIOSGA040445, BGIOSGA040578, BGIOSGA040692

Regulon: BGIOSGA020778 targets
